One subsystem of AGORA2 Pseudoramibacter alactolyticus ATCC 23263, a genome-scale metabolic model of Pseudoramibacter alactolyticus ATCC 23263, version 2.01: 49 reactions and 28 genes.
Reactions are grouped by the subsystem they have in other AGORA2 strains.

1. R07384
   CMP + 2 H+ + Plasmenylethanolamine <=> 1-Alkenyl-2-acylglycerol + CDP-ethanolamine(1-)  (cytoplasm)
   Genes: g.3589.peg.1730

2. CDP-glycerol polyglycerophosphate glycerophosphotransferase
   N-Acetyl-beta-D-mannosaminyl-1,4-N-acetyl-D- glucosaminyldiphosphoundecaprenol + 45 CDPglycerol <=> 45 CMP + 45 H+ + Prenol-45n teichoic acid  (cytoplasm)

3. D-alanine-polyphosphoribitol ligase
   45 D-alanine + 45 ATP + Prenol-45n teichoic acid => 45 AMP + 45 H2O + 45 Diphosphate + Prenol-45n teichoic acid-alanine substituted  (cytoplasm)
   Genes: g.3589.peg.1392 and unknown gene and g.3589.peg.1301 and g.3589.peg.1140

4. Teichoic acid D-alanine substituted export
   Peptidoglycan polymer (n-1 subunits) + Prenol-45n teichoic acid-alanine substituted <=> glycerol teichoic acid (n=45), linked, D-ala substituted + Undecaprenyl phosphate  (cytoplasm)

5. UDP-N-acetylglucosamine:undecaprenylphosphate N-acetylglucosamine -1-phosphate transferase, EC 2.7.8.33
   UDP-N-acetyl-alpha-D-glucosamine(2-) + Undecaprenyl phosphate => UMP + Undecaprenyl diphospho N-acetyl-glucosamine  (cytoplasm)

6. Minor teichoic acid synthesis (n=30)
   H2O + 30 UDP-N-acetyl-D-galactosamine(2-) + 30 UDPglucose <=> minor teichoic acid (acetylgalactosamine glucose phosphate, n=30) + 30 UDP + 30 UMP  (cytoplasm)

7. phospho-N-acetylmuramoyl-pentapeptide-transferase (gamma-glutamate), EC 2.7.8.13
   UDP-N-acetylmuramoyl-L-alanyl-gamma-D-glutamyl-L-lysyl-D-alanyl-D-alanine + Undecaprenyl phosphate => Undecaprenyl-diphospho-N-acetylmuramoyl-L-alanyl-gamma-D-glutamyl-L-lysyl-D-alanyl-D-alanine + UMP  (cytoplasm)
   Genes: g.3589.peg.1730

8. UDP-N-acetylglucosamine-N-acetylmuramyl-(pentapeptide)pyrophosphoryl-undecaprenol N-acetylglucosamine transferase, EC 2.4.1.227
   Undecaprenyl-diphospho-N-acetylmuramoyl-L-alanyl-gamma-D-glutamyl-L-lysyl-D-alanyl-D-alanine + UDP-N-acetyl-alpha-D-glucosamine(2-) => H+ + Undecaprenyl-diphospho-N-acetylmuramoyl-(N-acetylglucosamine)-L-alanyl-gamma-D-glutamyl-L-lysyl-D-alanyl-D-alanine + UDP  (cytoplasm)
   Genes: g.3589.peg.1317

9. glutamine synthetase (uaaGgla), EC 6.3.1.2
   ATP + Ammonium + Undecaprenyl-diphospho-N-acetylmuramoyl-(N-acetylglucosamine)-L-alanyl-gamma-D-glutamyl-L-lysyl-D-alanyl-D-alanine => ADP + H+ + phosphate + Undecaprenyl-diphospho-N-acetylmuramoyl-(N-acetylglucosamine)-L-alanyl-D-isoglutaminyl-L-lysyl-D-alanyl-D-alanine  (cytoplasm)
   Genes: g.3589.peg.1773

10. phospho-N-acetylmuramoyl-pentapeptide-transferase (meso-2,6-diaminopimelate), EC 2.7.8.13
   Undecaprenyl phosphate + UDP-N-acetylmuramoyl-L-alanyl-D-glutamyl-meso-2,6-diaminopimeloyl-D-alanyl-D-alanine => Undecaprenyl-diphospho-N-acetylmuramoyl-L-alanyl-D-glutamyl-meso-2,6-diaminopimeloyl-D-alanyl-D-alanine + UMP  (cytoplasm)
   Genes: g.3589.peg.1730

11. UDP-N-acetylglucosamine-N-acetylmuramyl-(pentapeptide)pyrophosphoryl-undecaprenol N-acetylglucosamine transferase, EC 2.4.1.227
   UDP-N-acetyl-alpha-D-glucosamine(2-) + Undecaprenyl-diphospho-N-acetylmuramoyl-L-alanyl-D-glutamyl-meso-2,6-diaminopimeloyl-D-alanyl-D-alanine => H+ + Undecaprenyl-diphospho-N-acetylmuramoyl-(N-acetylglucosamine)-L-ala-D-glu-meso-2,6-diaminopimeloyl-D-ala-D-ala + UDP  (cytoplasm)
   Genes: g.3589.peg.1317

12. glutamine synthetase (uaagmda), EC 6.3.1.2
   ATP + Ammonium + Undecaprenyl-diphospho-N-acetylmuramoyl-(N-acetylglucosamine)-L-ala-D-glu-meso-2,6-diaminopimeloyl-D-ala-D-ala => ADP + H+ + phosphate + Undecaprenyl-diphospho-N-acetylmuramoyl-(N-acetylglucosamine)-L-alanyl-D-glutaminyl-meso-2,6-diaminopimeloyl-D-alanyl-D-alanine  (cytoplasm)
   Genes: g.3589.peg.1773

13. Peptidoglycan subunit synthesis
   Peptidoglycan polymer (n-1 subunits) + H+ + Undecaprenyl-diphospho-N-acetylmuramoyl-(N-acetylglucosamine)-L-ala-D-glu-meso-2,6-diaminopimeloyl-D-ala-D-ala => Peptidoglycan polymer (n subunits) + CO2 + Undecaprenyl diphosphate  (cytoplasm)
   Genes: g.3589.peg.1914

14. undecaprenyl-diphosphatase, EC 3.6.1.27
   H2O + Undecaprenyl diphosphate => H+ + phosphate + Undecaprenyl phosphate  (cytoplasm)
   Genes: g.3589.peg.200 or g.3589.peg.335

15. Teichoic acid glucose substituted export
   Peptidoglycan polymer (n-1 subunits) + Prenol-45n teichoic acid-glucose substituted <=> glycerol teichoic acid (n=45), linked, glucose substituted + Undecaprenyl phosphate  (cytoplasm)

16. Teichoic acid unsubstituted export
   Peptidoglycan polymer (n-1 subunits) + Prenol-45n teichoic acid <=> glycerol teichoic acid (n=45), linked, unsubstituted + Undecaprenyl phosphate  (cytoplasm)

17. Polyglycerol-phosphate alpha-glucosyltransferase
   Prenol-45n teichoic acid + 45 UDPglucose <=> 45 H+ + Prenol-45n teichoic acid-glucose substituted + 45 UDP  (cytoplasm)

18. Ethanolamine ammonia-lyase, EC 4.3.1.7
   Ethanolamine => Acetaldehyde + Ammonium  (cytoplasm)
   Genes: g.3589.peg.300 or g.3589.peg.400 or g.3589.peg.2300

19. Ethanolamine phosphorylase, EC 4.99.1.-
   Ethanolamine + phosphate => (2-Aminoethyl)phosphonate + Hydrogen peroxide  (cytoplasm)
   Genes: g.3589.peg.792

20. glucosamine-1-phosphate N-acetyltransferase, EC 2.3.1.157
   Acetyl-CoA + D-Glucosamine 1-phosphate => N-Acetyl-D-glucosamine 1-phosphate + CoA + H+  (cytoplasm)
   Genes: 887929.3.170_4_5.peg or 887929.3.645_5_4.peg

21. glutamine synthetase (uaaAgld), EC 6.3.1.2
   ATP + Ammonium + Undecaprenyl-diphospho-N-acetylmuramoyl-(N-acetylglucosamine)-L-alanyl-D-glutamyl-L-lysyl-D-alanyl-D-alanine => ADP + H+ + phosphate + Undecaprenyl-diphospho-N-acetylmuramoyl-(N-acetylglucosamine)-L-alanyl-D-glutaminyl-L-lysyl-D-alanyl-D-alanine  (cytoplasm)
   Genes: g.3589.peg.1773

22. Hexadecanoyl(palmitoyl)-glycerol-3-phosphate O-acyltransferase
   Glycerol 3-phosphate + fa6coa,Iso-C16:0 CoA Isohexadecanoyl-CoA <=> 1-hexadecanoyl-sn-glycerol 3-phosphate + CoA  (cytoplasm)
   Genes: (g.3589.peg.909 or g.3589.peg.693) and g.3589.peg.1702

23. isoheptadecanoyl-UDP-glucosyltransferase (monoglucosyl)
   1,2-Diisoheptadecanoyl-sn-glycerol + UDPglucose <=> H+ + Monoglucosyl-1,2 diisoheptadecanoylglycerol + UDP  (cytoplasm)

24. isoheptadecanoyl-UDP-glucosyltransferase (diglucosyl)
   Monoglucosyl-1,2 diisoheptadecanoylglycerol + UDPglucose <=> Diglucosyl-1,2 diisoheptadecanoylglycerol + H+ + UDP  (cytoplasm)

25. isoheptadecanoyl-lipoteichoic acid synthesis (n=24), linked, unsubstituted, EC 2.7.8.12
   24 CDPglycerol + Diglucosyl-1,2 diisoheptadecanoylglycerol <=> 24 CMP + 24 H+ + Isoheptadecanoyllipoteichoic acid (n=24), linked, unsubstituted  (cytoplasm)

26. Isoheptadecanoyl-lipoteichoic acid synthesis n=24 linked glucose substituted
   Isoheptadecanoyllipoteichoic acid (n=24), linked, unsubstituted + 24 UDPglucose <=> 24 H+ + Isoheptadecanoyllipoteichoic acid (n=24), linked, glucose substituted + 24 UDP  (cytoplasm)

27. Isoheptadecanoyl-lipoteichoic acid synthesis n=24 unlinked D-alanine substituted
   24 D-alanine + 24 ATP + Isoheptadecanoyllipoteichoic acid (n=24), linked, unsubstituted => 24 AMP + 24 H2O + Isoheptadecanoyllipoteichoic acid (n=24), linked, D-alanine substituted + 24 Diphosphate  (cytoplasm)

28. isoheptadecanoyl-lipoteichoic acid synthesis (n=24), linked, N-acetylglucosamine substituted, EC 2.7.8.-
   Isoheptadecanoyllipoteichoic acid (n=24), linked, unsubstituted + 24 UDP-N-acetyl-alpha-D-glucosamine(2-) <=> 24 H+ + Isoheptadecanoyllipoteichoic acid (n=24), linked, N-acetyl-D-glucosamine + 24 UDP  (cytoplasm)

29. phosphoglucosamine mutase, EC 5.4.2.10
   D-Glucosamine 1-phosphate <=> D-Glucosamine 6-phosphate  (cytoplasm)
   Genes: 887929.3.1243_3.peg or 887929.3.206_3.peg

30. Stearoyl-glycerol-3-phosphate O-acyltransferase
   Glycerol 3-phosphate + Stearoyl-CoA (n-C18:0CoA) => 1-octadecanoyl-sn-glycerol 3-phosphate + CoA  (cytoplasm)
   Genes: g.3589.peg.1702 and (g.3589.peg.693 or g.3589.peg.909)

31. Stearoyl-UDP-glucosyltransferase monoglucosyl
   1,2-Diacyl-sn-glycerol (dioctadecanoyl, n-C18:0) + UDPglucose => H+ + Monoglucosyl-1,2 distearoylglycerol + UDP  (cytoplasm)

32. Stearoyl-UDP-glucosyltransferase diglucosyl
   Monoglucosyl-1,2 distearoylglycerol + UDPglucose => Diglucosyl-1,2 distearoylglycerol + H+ + UDP  (cytoplasm)

33. stearoyl-lipoteichoic acid synthesis (n=24), linked, unsubstituted, EC 2.7.8.12
   24 CDPglycerol + Diglucosyl-1,2 distearoylglycerol <=> 24 CMP + 24 H+ + Stearoyllipoteichoic acid (n=24), linked, unsubstituted  (cytoplasm)

34. Stearoyl-lipoteichoic acsd synthesis n=24 linked glucose substituted
   Stearoyllipoteichoic acid (n=24), linked, unsubstituted + 24 UDPglucose <=> 24 H+ + Stearoyllipoteichoic acid (n=24), linked, glucose substituted + 24 UDP  (cytoplasm)

35. Stearoyl-lipoteichoic acid synthesis n=24 unlinked D-alanine substituted
   24 D-alanine + 24 ATP + Stearoyllipoteichoic acid (n=24), linked, unsubstituted => 24 AMP + 24 H2O + 24 Diphosphate + Stearoyllipoteichoic acid (n=24), linked, D-alanine substituted  (cytoplasm)

36. stearoyl-lipoteichoic acid synthesis (n=24), linked, N-acetylglucosamine substituted, EC 2.7.8.-
   Stearoyllipoteichoic acid (n=24), linked, unsubstituted + 24 UDP-N-acetyl-alpha-D-glucosamine(2-) <=> 24 H+ + Stearoyllipoteichoic acid (n=24), linked, N-acetyl-D-glucosamine + 24 UDP  (cytoplasm)

37. Tetradecanoyl-CoA(myristoyl)-glycerol-3-phosphate O-acyltransferase
   Glycerol 3-phosphate + Tetradecanoyl-CoA (n-C14:0CoA) <=> 1-tetradecanoyl-sn-glycerol 3-phosphate + CoA  (cytoplasm)
   Genes: (g.3589.peg.693 or g.3589.peg.909) and g.3589.peg.1702

38. DTDP-4-Dehydrorhamnose 3, 5-Epimerase, EC 5.1.3.13
   dTDP-4-dehydro-6-deoxy-alpha-D-glucose(2-) => dTDP-4-dehydro-6-deoxy-L-mannose(2-)  (cytoplasm)
   Genes: g.3589.peg.1849

39. anteisoheptadecanoyl-lipoteichoic acid synthesis (n=24), linked, unsubstituted, EC 2.7.8.12
   24 CDPglycerol + Diglucosyl-1,2 dianteisoheptadecanoylglycerol <=> Anteisoheptadecanoyllipoteichoic acid (n=24), linked, unsubstituted + 24 CMP + 24 H+  (cytoplasm)

40. Anteisoheptadecanoyl-lipoteichoic acid synthesis n=24 linked glucose substituted
   Anteisoheptadecanoyllipoteichoic acid (n=24), linked, unsubstituted + 24 UDPglucose <=> Anteisoheptadecanoyllipoteichoic acid (n=24), linked, glucose substituted + 24 H+ + 24 UDP  (cytoplasm)

41. Anteisoheptadecanoyl-lipoteichoic acid synthesis n=24 unlinked D-alanine substituted
   Anteisoheptadecanoyllipoteichoic acid (n=24), linked, unsubstituted + 24 D-alanine + 24 ATP => Anteisoheptadecanoyllipoteichoic acid (n=24), linked, D-alanine substituted + 24 AMP + 24 H2O + 24 Diphosphate  (cytoplasm)

42. anteisoheptadecanoyl-lipoteichoic acid synthesis (n=24), linked, N-acetylglucosamine substituted, EC 2.7.8.-
   Anteisoheptadecanoyllipoteichoic acid (n=24), linked, unsubstituted + 24 UDP-N-acetyl-alpha-D-glucosamine(2-) <=> Anteisoheptadecanoyllipoteichoic acid (n=24), linked, N-acetyl-D-glucosamine + 24 H+ + 24 UDP  (cytoplasm)

43. UDP-N-acetylenolpyruvoylglucosamine reductase, EC 1.1.1.158
   H+ + NADPH + UDP-N-acetyl-3-O-(1-carboxyvinyl)-D-glucosamine => NADP+ + UDP-N-acetylmuramate  (cytoplasm)
   Genes: g.3589.peg.1478

44. UDP-N-acetylmuramoyl-L-alanine synthetase, EC 6.3.2.8
   L-alanine + ATP + UDP-N-acetylmuramate => ADP + H+ + phosphate + UDP-N-acetylmuramoyl-L-alanine  (cytoplasm)
   Genes: g.3589.peg.2475

45. UDP-N-acetylmuramoyl-L-alanyl-D-glutamate synthetase, EC 6.3.2.9
   ATP + D-Glutamate + UDP-N-acetylmuramoyl-L-alanine => ADP + H+ + phosphate + UDP-N-acetylmuramoyl-L-alanyl-D-glutamate  (cytoplasm)
   Genes: g.3589.peg.1061

46. UDP-N-acetylmuramoyl-L-alanyl-D-glutamyl-meso-2,6-diaminopimelate synthetase, EC 6.3.2.13
   meso-2,6-Diaminoheptanedioate + ATP + UDP-N-acetylmuramoyl-L-alanyl-D-glutamate => ADP + H+ + phosphate + UDP-N-acetylmuramoyl-L-alanyl-D-gamma-glutamyl-meso-2,6-diaminopimelate  (cytoplasm)
   Genes: g.3589.peg.2233

47. UDP-N-acetylmuramoyl-L-alanyl-D-glutamyl-meso-2,6-diaminopimeloyl-D-alanyl-D-alanine synthetase, EC 6.3.2.15
   D-Alanyl-D-alanine + ATP + UDP-N-acetylmuramoyl-L-alanyl-D-gamma-glutamyl-meso-2,6-diaminopimelate => ADP + H+ + phosphate + UDP-N-acetylmuramoyl-L-alanyl-D-glutamyl-meso-2,6-diaminopimeloyl-D-alanyl-D-alanine  (cytoplasm)
   Genes: g.3589.peg.1890

48. Undecaprenyl diphosphate synthase, EC 2.5.1.31
   Farnesyl diphosphate + 8 Isopentenyl diphosphate => 8 Diphosphate + Undecaprenyl diphosphate  (cytoplasm)
   Genes: g.3589.peg.1691

49. URFGTT, EC 2.1.1.-
   2-Octaprenyl-6-methoxy-1,4-benzoquinone + S-Adenosyl-L-methionine => 2-Octaprenyl-3-methyl-6-methoxy-1,4-benzoquinone + S-Adenosyl-L-homocysteine + H+  (cytoplasm)
   Genes: 887929.3.2018_13.peg

Subsystem: Cell wall biosynthesis